EMBL GEMs Algoriphagus machipongonensis PR1, a genome-scale metabolic model of Algoriphagus machipongonensis PR1: subsystems with one or two reactions
The model file names no subsystems; reactions are grouped by the subsystem or pathway that their identifiers have in BiGG, VMH, KEGG or MetaCyc, so a group may be only a fragment of its pathway.

Ubiquinone and other terpenoid-quinone biosynthesis
1. 2 succinyl 6 hydroxy 2 4 cyclohexadiene 1 carboxylate synthase, EC 2.2.1.9, 2.5.1.64, 4.1.1.71
   2-Oxoglutarate + H+ + Isochorismate → 2-Succinyl-6-hydroxy-2,4-cyclohexadiene-1-carboxylate + CO2 + Pyruvate  (cytosol)
   Genes: WP_008201846.1

PHAs Metabolism
1. 3 Hydroxyacyl ACPCoA Transacylase
   (R)-3-Hydroxydodecanoyl-[acyl-carrier protein] + CoA ⇌ Acyl carrier protein + (R)-3-Hydroxydodecanoyl-CoA  (cytosol)
2. R  Hydroxyacyl CoANADP oxidoreductase
   3-Oxododecanoyl-CoA + H+ + NADPH ⇌ NADP+ + (R)-3-Hydroxydodecanoyl-CoA  (cytosol)
   Genes: WP_008203134.1

Urea cycle and metabolism of amino groups
1. 4-Aminobutyraldehyde:NAD+ oxidoreductase, EC 1.2.1.3
   4-Aminobutanal + H2O + NADP+ → 4-Aminobutanoate + 2 H+ + NADPH  (cytosol)
   Genes: WP_040302620.1

Propanoate metabolism
1. Acetyl-CoA synthase (propionate), EC 6.2.1.17
   ATP + CoA + Propionate (n-C3:0) → AMP + Propanoyl-CoA + Diphosphate  (cytosol)
   Genes: WP_008198284.1
2. Propionyl-CoA carboxylase, EC 6.4.1.3
   ATP + Bicarbonate + Propanoyl-CoA → ADP + H+ + (S)-Methylmalonyl-CoA + Phosphate  (cytosol)
   Genes: WP_008198798.1

Nucleotides
1. Adenylate kinase (d form)
   DAMP + DATP ⇌ 2 DADP  (cytosol)
   Genes: WP_040303220.1
2. Sulfate adenylyltransferase, EC 2.7.7.4
   ATP + H+ + Sulfate → Adenosine 5'-phosphosulfate + Diphosphate  (cytosol)
   Genes: WP_008200202.1 and WP_008200203.1

IMP Biosynthesis
1. Phosphoribosylaminoimidazole carboxylase, EC 4.1.1.21
   5-amino-1-(5-phospho-D-ribosyl)imidazole + CO2 ⇌ 5-amino-1-(5-phospho-D-ribosyl)imidazole-4-carboxylate + H+  (cytosol)
   Genes: WP_008197506.1 and WP_008197507.1

Stickland Reaction
1. D-alanine transaminase, EC 2.6.1.21
   2-Oxoglutarate + D-Alanine ⇌ D-Glutamate + Pyruvate  (cytosol)
   Genes: WP_008202654.1

Glycerolipid metabolism
1. Alcohol dehydrogenase  glycerol  NADP, EC 1.1.1.72
   D-Glyceraldehyde + H+ + NADPH → Glycerol + NADP+  (cytosol)
   Genes: WP_008200652.1
2. D-Glyceraldehyde dehydrogenase, EC 1.2.1.3
   D-Glyceraldehyde + H2O + NAD+ → (R)-Glycerate + 2 H+ + NADH  (cytosol)
   Genes: WP_008197500.1 or WP_040302620.1

Redox Metabolism
1. Peroxidase (multiple substrates), EC 1.11.1.7
   Hydrogen peroxide + Methanol → Formaldehyde + 2 H2O  (cytosol)
   Genes: WP_008202296.1
2. Aldehyde dehydrogenase  formaldehyde  NAD, EC 1.2.1.46
   Formaldehyde + H2O + NAD+ → Formate + 2 H+ + NADH  (cytosol)
   Genes: WP_008197500.1

Phenylalanine, tyrosine and tryptophan biosynthesis
1. Anthranilate synthase 2, EC 4.1.3.27
   Chorismate + Ammonium → Anthranilate + H+ + H2O + Pyruvate  (cytosol)
   Genes: WP_008199429.1 and WP_008199431.1

Glycine, serine and threonine metabolism
1. Betaine-aldehyde dehydrogenase, EC 1.2.1.8
   Betaine aldehyde + H2O + NAD+ → Glycine betaine + 2 H+ + NADH  (cytosol)
   Genes: WP_008197847.1
2. Glycine-cleavage complex, EC 1.4.4.2
   Glycine + H+ + Lipoylprotein → CO2 + S Aminomethyldihydrolipoylprotein  (cytosol)

Alternate Carbon and Nitrogen source, Amines and Polyamines Metabolism
1. Betaine-aldehyde dehydrogenase, EC 1.2.1.8
   Betaine aldehyde + H2O + NADP+ → Glycine betaine + 2 H+ + NADPH  (cytosol)
   Genes: WP_008197847.1
2. CHOLINE-SULFATASE-RXN, EC 3.1.6.6
   H2O + Choline sulfate → Choline + H+ + Sulfate  (cytosol)
   Genes: WP_008201889.1

Starch and sucrose metabolism
1. Beta-glucosidase, EC 3.2.1.74
   H2O + Cellobiose → 2 D-Glucose  (cytosol)

Transport, ABC system
1. Choline sulfate ABC transporter
   ATP [cytosol] + H2O [cytosol] + Choline sulfate [periplasm] → ADP [cytosol] + H+ [cytosol] + Phosphate [cytosol] + Choline sulfate [cytosol]

Purine metabolism
1. Deoxyadenosine kinase, EC 2.7.1.76
   ATP + Deoxyadenosine → ADP + DAMP + H+  (cytosol)
   Genes: WP_008200529.1

Lysine biosynthesis
1. Dihydrodipicolinate reductase (NADH) reversible, EC 1.3.1.26
   2,3-Dihydrodipicolinate + H+ + NADH ⇌ NAD+ + 2,3,4,5-Tetrahydrodipicolinate  (cytosol)
   Genes: WP_008199400.1

Folate biosynthesis
1. Dihydroneopterin aldolase
   Dihydroneopterin → Glycolaldehyde + 2 Amino 4 hydroxy 6 hydroxymethyl 7 8 dihydropteridine  (cytosol)
   Genes: WP_008201909.1

UTP/CTP de novo Synthesis
1. DHORD3, EC 1.3.3.1
   (S)-Dihydroorotate + Menaquinone 6 ⇌ Orotate + Menaquinol 6  (cytosol)
   Genes: WP_008198518.1

Tetrahydrobiopterin
1. 6,7-dihydropteridine reductase, EC 1.5.1.34
   H+ + NADH + 6,7-Dihydrobiopterin → NAD+ + Tetrahydrobiopterin  (cytosol)
   Genes: WP_008201069.1

Polyprenyl Metabolism
1. Decaprenyl synthase, EC 2.5.1.91
   Farnesyl diphosphate + 7 Isopentenyl diphosphate → 7 Diphosphate + All trans Decaprenyl diphosphate  (cytosol)
2. Undecaprenyl-diphosphate synthase
   Isopentenyl diphosphate + All trans Decaprenyl diphosphate → Diphosphate + Undecaprenyl diphosphate  (cytosol)
   Genes: WP_083796202.1

Cellulose Metabolism
1. Endoglucanase (beta-1,4 glc) (extracellular)
   124 H2O + Celluose (n=500 repeating units, beta-1,4 glc) → 125 Cellulose (n=4 repeating units)  (extracellular space)
   Genes: WP_008199614.1

Fatty acid synthesis
1. Fatty acid biosynthesis (n-C20:0)
   3 H+ + Malonyl-[acyl-carrier protein] + 2 NADPH + Octadecanoyl-ACP (n-C18:0ACP) → Acyl carrier protein + CO2 + H2O + 2 NADP+ + Eicosanoyl-ACP (n-C20:0)  (cytosol)

Phosphate and sulfur
1. FMN dependent monooxygenase  hexanesulfonate
   O2 + Flavin mononucleotide reduced + Hexanesulfonate → FMN + H+ + H2O + Sulfite + Hexanal  (cytosol)
2. FMN dependent monooxygenase  taurine
   O2 + Taurine + Flavin mononucleotide reduced → FMN + H+ + H2O + Sulfite + Aminoacetaldehyde  (cytosol)

Photosynthesis
1. Ferredoxin---NADP+ reductase, EC 1.18.1.2
   H+ + NADP+ + 2 Reduced ferredoxin ⇌ NADPH + 2 Oxidized ferredoxin  (cytosol)

Glycolysis
1. GADktpp, EC 1.1.99.3
   FAD [cytosol] + D-Gluconate [periplasm] ⇌ FADH2 [cytosol] + 2-Dehydro-D-gluconate [periplasm]
   Genes: WP_008199195.1 and WP_008202830.1

One carbon pool by folate
1. Glycine cleavage complex, EC 2.1.2.10
   5,6,7,8-Tetrahydrofolate + S Aminomethyldihydrolipoylprotein → 5,10-Methylenetetrahydrofolate + Ammonium + Dihydrolipolprotein  (cytosol)
   Genes: WP_008201870.1 or (WP_008201870.1 and WP_008202357.1)

Putative Transporters
1. 4-aminobutyrate/glutamate antiport
   4-Aminobutanoate [cytosol] + L-Glutamate [extracellular space] ⇌ L-Glutamate [cytosol] + 4-Aminobutanoate [extracellular space]

Glyoxylate and dicarboxylate metabolism
1. Glycine oxidase, EC 1.4.3.19, 1.4.3.3
   Glycine + H2O + O2 → Glyoxylate + Hydrogen peroxide + Ammonium  (cytosol)
   Genes: WP_008202367.1
2. Glyoxylate oxidase
   Glyoxylate + H2O + NAD+ → 2 H+ + NADH + Oxalate  (cytosol)
   Genes: WP_008197500.1 or WP_040302620.1

Glyoxylate Metabolism
1. Glycerate kinase, EC 2.7.1.31
   ATP + (R)-Glycerate → 3-Phospho-D-glycerate + ADP + H+  (cytosol)
   Genes: WP_008200589.1

Glutathione metabolism
1. Glutathione peridoxase, EC 1.11.1.9
   2 Reduced glutathione + Hydrogen peroxide → Oxidized glutathione + 2 H2O  (cytosol)
   Genes: WP_008199004.1 or WP_008201227.1
2. 5-Oxoproline amidohydrolase (ATP-hydrolysing) (ir), EC 3.5.2.9
   ATP + 2 H2O + 5-Oxoproline → ADP + L-Glutamate + H+ + Phosphate  (cytosol)

Citrate cycle (TCA cycle)
1. Isocitrate dehydrogenase (NAD), EC 1.1.1.41
   Isocitrate + NAD+ ⇌ 2-Oxoglutarate + CO2 + NADH  (cytosol)
   Genes: WP_008202337.1

Respiratory chain
1. LDH D1
   D-Lactate + Menaquinone 6 → Pyruvate + Menaquinol 6  (cytosol)
   Genes: WP_040302882.1

Laminarine Metabolism
1. Laminarinase (extracellular)
   14 H2O + Laminarin (n=30 repeat units, beta -1,3 glc) → 15 Laminaribiose  (extracellular space)
   Genes: WP_008201847.1

Terpenoid backbone biosynthesis
1. 2C-methyl-D-erythritol 2,4 cyclodiphosphate dehydratase
   2-C-methyl-D-erythritol 2,4-cyclodiphosphate + NADPH → 1-hydroxy-2-methyl-2-(E)-butenyl 4-diphosphate + H2O + NADP+  (cytosol)
   Genes: WP_008199314.1

1 2 Propanediol Catabolism
1. Methylmalonate-semialdehyde dehydrogenase (propanol), EC 1.2.1.87
   CoA + NAD+ + Propanal ⇌ H+ + NADH + Propanoyl-CoA  (cytosol)

Nicotinate and nicotinamide metabolism
1. NAPRTase, EC 2.4.2.11
   H+ + Nicotinate + 5-Phospho-alpha-D-ribose 1-diphosphate → Nicotinate D-ribonucleotide + Diphosphate  (cytosol)
   Genes: WP_008200323.1

Other
1. Ammomnium proton dissociation
   H+ + Ammonia ⇌ Ammonium  (cytosol)
   Genes: none (spontaneous)

Biomass and maintenance functions
1. Nucleoside-triphosphatase (ATP), EC 3.6.4.9
   ATP + H2O → ADP + H+ + Phosphate  (cytosol)
   Genes: WP_008198672.1 or WP_008198839.1 or WP_008202404.1
2. ATP maintenance requirement, EC 3.6.1.15, 3.6.1.3, 3.6.1.5
   ATP + H2O → ADP + H+ + Phosphate  (cytosol)
   Genes: none (spontaneous)

Nitrite metabolism
1. NTRARz
   Nitrate + Reduced thioredoxin → H2O + Nitrite + Oxidized thioredoxin  (cytosol)
   Genes: WP_008203346.1

Gluconeogenesis
1. Pyruvate dehydrogenase (lipoamide), EC 1.2.4.1
   H+ + Pyruvate + Lipoamide → CO2 + S-Acetyldihydrolipoamide  (cytosol)
   Genes: WP_008202812.1
2. Pyruvate dehydrogenase (dihydrolipoamide) reversible, EC 2.3.1.12
   CoA + S-Acetyldihydrolipoamide ⇌ Acetyl-CoA + Dihydrolipoamide  (cytosol)

Homogentisate Pathway
1. L-Phenylalanine,tetrahydrobiopterin:oxygen oxidoreductase (4-hydroxylating) Phenylalanine, tyrosine and tryptophan biosynthesis EC:1.14.16.1
   O2 + L-Phenylalanine + Tetrahydrobiopterin → H2O + L-Tyrosine + 6,7-Dihydrobiopterin  (cytosol)
   Genes: WP_008199442.1

Respiration
1. Polyphosphate kinase
   ATP + Diphosphate → ADP + Inorganic triphosphate  (cytosol)
   Genes: WP_008200306.1 or WP_008201297.1
2. Polyphosphate kinase
   ATP + Phosphate → ADP + Diphosphate  (cytosol)
   Genes: WP_008201297.1

Vitamin B6 metabolism
1. Pyridoxine oxidase, EC 1.4.3.5
   O2 + Pyridoxine → Hydrogen peroxide + Pyridoxal  (cytosol)
   Genes: WP_008200933.1

Pyridoxine Metabolism
1. Pyridoxal oxidase, EC 1.4.3.5
   2 Hydrogen peroxide + Pyridoxamine → 2 H2O + Ammonium + 0.5 O2 + Pyridoxal  (cytosol)
   Genes: WP_008200933.1

Alternate Carbon source
1. Raffinose hydrolase, EC 3.2.1.26
   H2O + Raffinose → D-Fructose + Melibiose  (periplasm)

Fructose and mannose metabolism
1. L-rhamnose transport via proton symport
   H+ [extracellular space] + L-Rhamnose [extracellular space] → H+ [cytosol] + L-Rhamnose [cytosol]
2. D sorbitol dehydrogenase  D fructose producing, EC 1.1.1.15
   NAD+ + D-Sorbitol → D-Fructose + H+ + NADH  (cytosol)
   Genes: WP_008198504.1

Secondary transporters
1. D sorbitol transport in via proton symport
   H+ [extracellular space] + D-Sorbitol [extracellular space] → H+ [cytosol] + D-Sorbitol [cytosol]

Alanine, aspartate and glutamate metabolism
1. Serine-pyruvate aminotransferase, EC 2.6.1.51
   Pyruvate + L-Serine ⇌ L-Alanine + Hydroxypyruvate  (cytosol)

Aromatic Compound degradation
1. Succinyl:benzoate CoA transferase
   4 H+ + Succinyl-CoA + Benzoate ⇌ Succinate + Benzoyl-CoA  (cytosol)
   Genes: WP_008201259.1
2. Succinyl:4-hydroxybenzoate CoA transferase
   4-Hydroxybenzoate + Succinyl-CoA ⇌ Succinate + 4 hydroxybenoyl CoA  (cytosol)
   Genes: WP_008201259.1

SUCC transport
1. Succinate transport via ABC system
   ATP [cytosol] + H2O [cytosol] + Succinate [extracellular space] → ADP [cytosol] + H+ [cytosol] + Phosphate [cytosol] + Succinate [cytosol]
   Genes: WP_008202674.1

Cofactor and Prosthetic Group Metabolism
1. Hydrogen peroxide reductase (thioredoxin), EC 1.11.1.16
   Hydrogen peroxide + Reduced thioredoxin → 2 H2O + Oxidized thioredoxin  (cytosol)
   Genes: (WP_008198754.1 and WP_008201335.1) or (WP_008199777.1 and WP_008201335.1)

Tryptophan metabolism
1. Tryptophan transaminase, EC 2.6.1.27
   2-Oxoglutarate + L-Tryptophan ⇌ L-Glutamate + Indolepyruvate  (cytosol)
   Genes: WP_008202730.1

Aminosugar metabolism
1. UDP-N-acetyl-D-glucosamine 2-epimerase (Hydrolysis), EC 5.1.3.7
   H2O + UDP-N-acetyl-D-glucosamine → N-Acetyl-D-mannosamine + H+ + UDP  (cytosol)
   Genes: WP_008200081.1